Organism: Danio rerio

Inferred computationally, by protein orthology, from the curated human pathway; names of forms and residue numbers follow that pathway's proteins.

Steps in order, forming a cycle whose starting point here is arbitrary:

Reaction 1: OGDH dimer decarboxylates 2-OG
2OG + H+ + Lipo-K110-DLST → CO2 + SuccinyllipoH2-K110-DLST
Location: mitochondrial matrix
Enzyme or catalyst: OGDH complex, oxoglutarate dehydrogenase (succinyl-transferring) activity (active unit: OGDH dimer) (EC 1.2.4.2)
Activated by: NADH | ATP
Negative regulators: Ca2+ | ADP
Where:
  2OG = 2-oxoglutarate(2-)
  Lipo-K110-DLST: with N6-lipoyl-L-lysine at 110
  SuccinyllipoH2-K110-DLST: with N6-lipoyl-L-lysine at 110
  OGDH complex = complex of 8 OGDH dimer, 6 kgd4, 6 DLD dimer:2xFAD, 12 lipo-DLST trimer
  OGDH dimer = complex of 2 alpha-ketoglutarate dehydrogenase E1 holoenzyme
  alpha-ketoglutarate dehydrogenase E1 holoenzyme = complex of ogdhb, Mg2+, Ca2+, TDP
  TDP = thiamine(1+) diphosphate(3-)
  DLD dimer:2xFAD = complex of 2 DLD (dldh), 2 FAD
  lipo-DLST trimer = complex of 3 Lipo-K110-DLST
PMID: 35272141, 28435050, 25210035, 24495017
Follows, from another pathway: IDH3 complex decarboxylates isocitrate; IDH2 dimer decarboxylates isocitrate; NNT dimer transfers proton from NADPH to NAD+; MDH2 dimer dehydrogenates MAL
Followed by: step 2
Leads on, in another pathway, to: Carbonic anhydrase hydrates carbon dioxide (mitochondria); Carbonic anhydrase hydrates carbon dioxide (plasma membrane); AQP1 tetramer transports CO2 from extracellular region to cytosol; RHAG transports CO2 from extracellular region to cytosol; H2O + CO2 -> H+ + HCO3-; SUCLG1/A2 cleaves succinyl-CoA; NADH enters the respiratory chain at Complex I; Carbonic anhydrase hydrates carbon dioxide (cytosol)

Reaction 2: DLST transfers succinyl to CoA
CoA + SuccinyllipoH2-K110-DLST → SUCC-CoA + LipoH2-K110-DLST
Location: mitochondrial matrix
Enzyme or catalyst: OGDH complex, dihydrolipoyllysine-residue succinyltransferase activity (active unit: lipo-DLST trimer) (EC 2.3.1.61)
Where:
  CoA = coenzyme A(4-)
  SUCC-CoA = succinyl-CoA(5-)
  LipoH2-K110-DLST: with N6-lipoyl-L-lysine at 110
PMID: 30929736, 33684457, 8076640
Follows, from another pathway: CS acetylates OA to citrate
Followed by: step 3

Reaction 3: DLD dimer dehydrogenates dihydrolipoyl
NAD + LipoH2-K110-DLST → H+ + NADH + Lipo-K110-DLST
Location: mitochondrial matrix
Enzyme or catalyst: OGDH complex, dihydrolipoyl dehydrogenase (NADH) activity (active unit: DLD dimer:2xFAD) (EC 1.8.1.4)
PMID: 15946682, 28579060, 37701333, 26456061
Followed by: step 1

Members (4): dldh, dlst, kgd4, ogdhb

Pathway: Succinyl-CoA Biosynthesis
Reactome R-DRE-9853506; GO: succinyl-CoA biosynthetic process (GO:1901290)

Parent pathway: Citric acid cycle (TCA cycle)

PMID: 11752427, 2188967, 9727038, 33684457, 36854377, 37217784